Organism: Lactovum miscens. Proteins placed by automatic annotation (unreviewed entries).

Sub-pathway: L-isoleucine from 2-oxobutanoate
Step 4 of 4: branched-chain-amino-acid transaminase (EC 2.6.1.42). Genes: HNQ37_000815 (A0A841C646)
  L-leucine + 2-oxoglutarate = 4-methyl-2-oxopentanoate + L-glutamate [RHEA:18321]
  L-valine + 2-oxoglutarate = 3-methyl-2-oxobutanoate + L-glutamate [RHEA:24813]
  L-isoleucine + 2-oxoglutarate = (S)-3-methyl-2-oxopentanoate + L-glutamate [RHEA:24801]

Pathway: L-isoleucine biosynthesis (amino-acid biosynthesis) in Lactovum miscens.
